2-deoxy-D-ribose 1-phosphate degradation in Nocardia alba

Class: Carbohydrate degradation. Proteins placed by automatic annotation (unreviewed entries).

Sub-pathway: D-glyceraldehyde 3-phosphate and acetaldehyde from 2-deoxy-alpha-D-ribose 1-phosphate
Step 2 of 2: deoxyribose-phosphate aldolase (EC 4.1.2.4). Genes: deoC (DFR71_1260, A0A4R1G8G1)
  2-deoxy-D-ribose 5-phosphate = D-glyceraldehyde 3-phosphate + acetaldehyde [RHEA:12821]
